Organism: Quercus lobata
Source: MapMan bin assignment (PLAZA 5.0)

Glucan, water dikinase (2):
- LOC115960288 (phosphoglucan, water dikinase)
- QL03p058693

Phosphoglucan, water dikinase (1):
LOC115993597

Dikinase regulator (1):
LOC115974614

MapMan bin: Carbohydrate metabolism > starch metabolism > degradation > phosphorylation
Identifier: 3.2.3.1
Parent bin: Carbohydrate metabolism > starch metabolism > degradation
Child terms with annotated genes: Carbohydrate metabolism > starch metabolism > degradation > phosphorylation > glucan, water dikinase (GWD) (2); Carbohydrate metabolism > starch metabolism > degradation > phosphorylation > phosphoglucan, water dikinase (PWD) (1); Carbohydrate metabolism > starch metabolism > degradation > phosphorylation > dikinase regulator (ESV1) (1)
